L-leucine degradation in Chlamydomonas reinhardtii

Class: Amino-acid degradation. Proteins placed by automatic annotation (unreviewed entries).

Sub-pathway: (S)-3-hydroxy-3-methylglutaryl-CoA from 3-isovaleryl-CoA
Step 2 of 3: methylcrotonoyl-CoA carboxylase (EC 6.4.1.4). Genes: CHLRE_03g181200v5 (A0A2K3DXT5)
  3-methylbut-2-enoyl-CoA + hydrogencarbonate + ATP = 3-methyl-(2E)-glutaconyl-CoA + ADP + phosphate + H(+) [RHEA:13589]
